Ubiquinone and other terpenoid-quinone biosynthesis - Massilia antarctica
KEGG pathway manc00130
Organism: Massilia antarctica (Prokaryotes > Bacteria > Betaproteobacteria > Massilia)
Projected from a reference pathway through KEGG orthologs, so not all of it need apply to this organism.
Class: Metabolism > Metabolism of cofactors and vitamins

Ubiquinone biosynthesis, prokaryotes, chorismate (+ polyprenyl-PP) => ubiquinol (module M00117, complete in this genome)
Step 1: Chorismate <=> 4-Hydroxybenzoate. 4-Hydroxybenzoate + Pyruvate <=> Chorismate (R01302, EC 4.1.3.40). Catalysed by chorismate lyase: IV454_03175.
Step 2: 4-Hydroxybenzoate + all-trans-Polyprenyl diphosphate => 4-Hydroxy-3-polyprenylbenzoate. all-trans-Polyprenyl diphosphate + 4-Hydroxybenzoate <=> 4-Hydroxy-3-polyprenylbenzoate + Diphosphate (R05000, EC 2.5.1.39). Catalysed by 4-hydroxybenzoate polyprenyltransferase: ubiA (IV454_13610).
Step 3: 4-Hydroxy-3-polyprenylbenzoate => 2-Polyprenylphenol. 2-Polyprenylphenol + CO2 <=> 4-Hydroxy-3-polyprenylbenzoate (R04985, EC 4.1.1.98). Catalysed by 4-hydroxy-3-polyprenylbenzoate decarboxylase: ubiD (IV454_30025); flavin prenyltransferase: IV454_07045.
Step 4: 2-Polyprenylphenol => 2-Polyprenyl-6-hydroxyphenol. 2-Polyprenylphenol + NADPH + H+ + Oxygen <=> 2-Polyprenyl-6-hydroxyphenol + NADP+ + H2O (R08768, EC 1.14.13.240). Catalysed by 2-polyprenylphenol 6-hydroxylase: IV454_12135.
Step 5: 2-Polyprenyl-6-hydroxyphenol => 2-Polyprenyl-6-methoxyphenol. 2-Polyprenyl-6-hydroxyphenol + S-Adenosyl-L-methionine <=> 2-Polyprenyl-6-methoxyphenol + S-Adenosyl-L-homocysteine (R08769, EC 2.1.1.222). Catalysed by 2-polyprenyl-6-hydroxyphenyl methylase / 3-demethylubiquinone-9 3-methyltransferase: ubiG (IV454_16485).
Step 6: 2-Polyprenyl-6-methoxyphenol => 2-Methoxy-6-all-trans-polyprenyl-1,4-benzoquinol. 2-Polyprenyl-6-methoxyphenol + Oxygen <=> 2-Methoxy-6-all-trans-polyprenyl-1,4-benzoquinol + H2O (R12658, EC 1.14.13.-). Catalysed by 2-octaprenyl-6-methoxyphenol hydroxylase: IV454_05360.
Step 7: 2-Methoxy-6-all-trans-polyprenyl-1,4-benzoquinol => 5-Methoxy-2-methyl-3-(all-trans-polyprenyl)benzene-1,4-diol. S-Adenosyl-L-methionine + 2-Methoxy-6-all-trans-polyprenyl-1,4-benzoquinol <=> S-Adenosyl-L-homocysteine + 5-Methoxy-2-methyl-3-(all-trans-polyprenyl)benzene-1,4-diol (R09737, EC 2.1.1.201). Catalysed by demethylmenaquinone methyltransferase / 2-methoxy-6-polyprenyl-1,4-benzoquinol methylase: ubiE (IV454_11110).
Step 8: 5-Methoxy-2-methyl-3-(all-trans-polyprenyl)benzene-1,4-diol => 3-Demethylubiquinol. 5-Methoxy-2-methyl-3-(all-trans-polyprenyl)benzene-1,4-diol + Reduced acceptor + Oxygen <=> 3-Demethylubiquinol + Acceptor + H2O (R12067, EC 1.14.99.60). Catalysed by 3-demethoxyubiquinol 3-hydroxylase: coq7 (IV454_13110).
Step 9: 3-Demethylubiquinol => Ubiquinol. S-Adenosyl-L-methionine + 3-Demethylubiquinol <=> S-Adenosyl-L-homocysteine + Ubiquinol (R12657, EC 2.1.1.64). Catalysed by 2-polyprenyl-6-hydroxyphenyl methylase / 3-demethylubiquinone-9 3-methyltransferase: ubiG.

Ubiquinone biosynthesis, O2-independent, prokaryotes, chorismate (+ polyprenyl-PP) => ubiquinol (module M00989, complete in this genome)
Step 1: Chorismate <=> 4-Hydroxybenzoate. Reaction R01302 (IV454_03175), as in step 1 of module M00117.
Step 2: 4-Hydroxybenzoate + all-trans-Polyprenyl diphosphate => 4-Hydroxy-3-polyprenylbenzoate. Reaction R05000 (ubiA), as in step 2 of module M00117.
Step 3: 4-Hydroxy-3-polyprenylbenzoate => 2-Polyprenylphenol. Reaction R04985 (ubiD, IV454_07045), as in step 3 of module M00117.
Step 4: 2-Polyprenylphenol => 2-Polyprenyl-6-hydroxyphenol. 2-Polyprenylphenol + Prephenate + Acceptor <=> 2-Polyprenyl-6-hydroxyphenol + Phenylpyruvate + CO2 + Reduced acceptor (R13439, EC 1.97.1.15). Catalysed by 2-(all-trans-polyprenyl)phenol 6-hydroxylase (prephenate) UbiU: IV454_25410; 2-(all-trans-polyprenyl)phenol 6-hydroxylase (prephenate) UbiV: IV454_25405.
Step 5: 2-Polyprenyl-6-hydroxyphenol => 2-Polyprenyl-6-methoxyphenol. Reaction R08769 (ubiG), as in step 5 of module M00117.
Step 6: 2-Polyprenyl-6-methoxyphenol => 2-Methoxy-6-all-trans-polyprenyl-1,4-benzoquinol. 2-Polyprenyl-6-methoxyphenol + Prephenate + Acceptor <=> 2-Methoxy-6-all-trans-polyprenyl-1,4-benzoquinol + Phenylpyruvate + CO2 + Reduced acceptor (R13440, EC 1.97.1.15). Catalysed by 2-(all-trans-polyprenyl)phenol 6-hydroxylase (prephenate) UbiU: IV454_25410; 2-(all-trans-polyprenyl)phenol 6-hydroxylase (prephenate) UbiV: IV454_25405.
Step 7: 2-Methoxy-6-all-trans-polyprenyl-1,4-benzoquinol => 5-Methoxy-2-methyl-3-(all-trans-polyprenyl)benzene-1,4-diol. Reaction R09737 (ubiE), as in step 7 of module M00117.
Step 8: 5-Methoxy-2-methyl-3-(all-trans-polyprenyl)benzene-1,4-diol => 3-Demethylubiquinol. 5-Methoxy-2-methyl-3-(all-trans-polyprenyl)benzene-1,4-diol + Prephenate + Acceptor <=> 3-Demethylubiquinol + Phenylpyruvate + CO2 + Reduced acceptor (R13441, EC 1.97.1.15). Catalysed by 2-(all-trans-polyprenyl)phenol 6-hydroxylase (prephenate) UbiU: IV454_25410; 2-(all-trans-polyprenyl)phenol 6-hydroxylase (prephenate) UbiV: IV454_25405.
Step 9: 3-Demethylubiquinol => Ubiquinol. Reaction R12657 (ubiG), as in step 9 of module M00117.

Further reactions
- Chorismate <=> Isochorismate (R01717, EC 5.4.4.2). Catalysed by isochorismate synthase: IV454_29035.
- Demethylmenaquinol => Menaquinol. Demethylmenaquinol + S-Adenosyl-L-methionine <=> Menaquinol + S-Adenosyl-L-homocysteine (R09736, EC 2.1.1.163). Catalysed by demethylmenaquinone methyltransferase / 2-methoxy-6-polyprenyl-1,4-benzoquinol methylase: ubiE.
- Phylloquinone => Phylloquinol. Phylloquinone + NADH + H+ <=> Phylloquinol + NAD+ (R03816, EC 1.6.5.2). Catalysed by NAD(P)H dehydrogenase (quinone): wrbA (IV454_22730).
- Links 2-Polyprenyl-3-methyl-6-methoxy-1,4-benzoquinone and 2-Polyprenyl-3-methyl-5-hydroxy-6-methoxy-1,4-benzoquinone. 2-Polyprenyl-3-methyl-6-methoxy-1,4-benzoquinone + Reduced acceptor + Oxygen <=> 2-Polyprenyl-3-methyl-5-hydroxy-6-methoxy-1,4-benzoquinone + Acceptor + H2O (R08775, EC 1.14.13.-). Catalysed by 3-demethoxyubiquinol 3-hydroxylase: coq7.
- Menaquinone => Menaquinol. Menaquinone + H+ + NADH <=> Menaquinol + NAD+ (R02964, EC 1.6.5.2). Catalysed by NAD(P)H dehydrogenase (quinone): wrbA.
- 3-(4-Hydroxyphenyl)pyruvate => Homogentisate. 3-(4-Hydroxyphenyl)pyruvate + Oxygen <=> Homogentisate + CO2 (R02521, EC 1.13.11.27). Catalysed by 4-hydroxyphenylpyruvate dioxygenase: hppD (IV454_09665).
- 2-Polyprenyl-6-methoxyphenol + Oxygen <=> 2-Polyprenyl-6-methoxy-1,4-benzoquinone + H2O (R08773, EC 1.14.13.-). Catalysed by 2-octaprenyl-6-methoxyphenol hydroxylase: IV454_05360.
- 2-Polyprenyl-6-methoxy-1,4-benzoquinone + S-Adenosyl-L-methionine <=> 2-Polyprenyl-3-methyl-6-methoxy-1,4-benzoquinone + S-Adenosyl-L-homocysteine (R08774). Catalysed by demethylmenaquinone methyltransferase / 2-methoxy-6-polyprenyl-1,4-benzoquinol methylase: ubiE.

Other genes on the map
- IV454_25400: SCP2 sterol-binding domain-containing protein [K24843]

Modules complete in this genome
- Ubiquinone biosynthesis, prokaryotes, chorismate (+ polyprenyl-PP) => ubiquinol (M00117)
- Ubiquinone biosynthesis, O2-independent, prokaryotes, chorismate (+ polyprenyl-PP) => ubiquinol (M00989)
